Purine synthesis in Lactobacillus algidus DSM 15638
Subsystem of AGORA2 Lactobacillus algidus DSM 15638, a genome-scale metabolic model of Lactobacillus algidus DSM 15638, version 2.01. It holds 11 reactions and 13 genes.
Reactions are grouped by the subsystem they have in other AGORA2 strains.

1. adenylsuccinate lyase (ADSL1r), EC 4.3.2.2
   N6-(1,2-Dicarboxyethyl)-AMP <=> AMP + Fumarate  (cytoplasm)
   Genes: FC66_RS00990
   Rhea 16856; KEGG R01083; MetaNetX MNXR95493

2. adenylosuccinate lyase (ADSL2r), EC 4.3.2.2
   (S)-2-[5-Amino-1-(5-phospho-D-ribosyl)imidazole-4-carboxamido]succinate <=> 5-Amino-1-(5-Phospho-D-ribosyl)imidazole-4-carboxamide + Fumarate  (cytoplasm)
   Genes: FC66_RS00990
   MetaNetX MNXR95494

3. Phosphoribosylaminoimidazolecarboxamide Formyltransferase (AICART), EC 2.1.2.3
   10-Formyltetrahydrofolate + 5-Amino-1-(5-Phospho-D-ribosyl)imidazole-4-carboxamide <=> 5-Formamido-1-(5-phospho-D-ribosyl)imidazole-4-carboxamide + 5,6,7,8-Tetrahydrofolate  (cytoplasm)
   Genes: FC66_RS01040 and FC66_RS01040
   Rhea 22195; KEGG R04560; MetaNetX MNXR95639

4. IMP Cyclohydrolase (IMPC), EC 2.1.2.3, 3.5.4.10
   Water + IMP <=> 5-Formamido-1-(5-phospho-D-ribosyl)imidazole-4-carboxamide  (cytoplasm)
   Genes: FC66_RS01040 and FC66_RS01040
   Rhea 18448; KEGG R01127; MetaNetX MNXR100783

5. Glutamine Phosphoribosyldiphosphate Amidotransferase (GLUPRT), EC 2.4.2.14
   L-glutamine + Water + 5-Phospho-alpha-D-ribose 1-diphosphate => L-glutamate + Diphosphate + 5-Phospho-beta-D-ribosylamine  (cytoplasm)
   Genes: FC66_RS01025
   Rhea 14908; KEGG R01072; MetaNetX MNXR100287

6. phosphoribosylglycinamide synthetase (PRAGS), EC 6.3.4.13
   ATP + Glycine + 5-Phospho-beta-D-ribosylamine => ADP + N1-(5-Phospho-D-ribosyl)glycinamide + proton + hydrogenphosphate  (cytoplasm)
   Genes: FC66_RS01045
   MetaNetX MNXR69784

7. phosphoribosylglycinamide formyltransferase, irreversible (GARFTi), EC 2.1.2.2
   10-Formyltetrahydrofolate + N1-(5-Phospho-D-ribosyl)glycinamide => N2-Formyl-N1-(5-phospho-D-ribosyl)glycinamide + proton + 5,6,7,8-Tetrahydrofolate  (cytoplasm)
   Genes: FC66_RS01035
   MetaNetX MNXR2551

8. Phosphoribosylformylglycinamidine Synthase (PRFGS), EC 6.3.5.3
   ATP + N2-Formyl-N1-(5-phospho-D-ribosyl)glycinamide + L-glutamine + Water => ADP + 2-(Formamido)-N1-(5-phospho-D-ribosyl)acetamidine + L-glutamate + proton + hydrogenphosphate  (cytoplasm)
   Genes: FC66_RS01010 and FC66_RS01020 and FC66_RS01015
   MetaNetX MNXR103165

9. phosphoribosylaminoimidazole synthase (PRAIS), EC 6.3.3.1
   ATP + 2-(Formamido)-N1-(5-phospho-D-ribosyl)acetamidine => ADP + 5-amino-1-(5-phospho-D-ribosyl)imidazole + 2 proton + hydrogenphosphate  (cytoplasm)
   Genes: FC66_RS01030
   MetaNetX MNXR103157

10. Phosphoribosylaminoimidazole carboxylase (AIRC4), EC 4.1.1.21
   5-amino-1-(5-phospho-D-ribosyl)imidazole + ATP + Bicarbonate => 5-amino-1-(5-phospho-D-ribosyl)imidazole-4-carboxylate + ADP + proton + hydrogenphosphate  (cytoplasm)
   Genes: (FC66_RS00985 or FC66_RS05720) and FC66_RS00980
   MetaNetX MNXR79878

11. phosphoribosylaminoimidazolesuccinocarboxamide synthase (PRASCSi), EC 6.3.2.6
   5-amino-1-(5-phospho-D-ribosyl)imidazole-4-carboxylate + L-aspartate + ATP => (S)-2-[5-Amino-1-(5-phospho-D-ribosyl)imidazole-4-carboxamido]succinate + ADP + proton + hydrogenphosphate  (cytoplasm)
   Genes: FC66_RS01005
   MetaNetX MNXR103158

Genes: FC66_RS00990, FC66_RS01040, FC66_RS00985, FC66_RS05720, FC66_RS00980, FC66_RS01035, FC66_RS01025, FC66_RS01045, FC66_RS01030, FC66_RS01005, FC66_RS01010, FC66_RS01020, FC66_RS01015